(R)-pantothenate biosynthesis in Liquorilactobacillus ghanensis DSM 18630

Class: Cofactor biosynthesis. Proteins placed by automatic annotation (unreviewed entries).

Sub-pathway: (R)-pantoate from 3-methyl-2-oxobutanoate
Step 2 of 2: 2-dehydropantoate 2-reductase (EC 1.1.1.169). Genes: FC89_GL001308 (A0A0R1VQM3), FC89_GL001306 (A0A0R1VRZ0)
  (R)-pantoate + NADP(+) = 2-dehydropantoate + NADPH + H(+) [RHEA:16233]
